Organism: Puccinia graminis f. sp. tritici. Proteins placed by automatic annotation (unreviewed entries).

Sub-pathway: D-ribose 5-phosphate from beta-D-ribopyranose
Step 2 of 2: ribokinase (EC 2.7.1.15). Genes: PGT21_036492 (A0A5B0QDL0)
  D-ribose + ATP = D-ribose 5-phosphate + ADP + H(+) [RHEA:13697]

Pathway: D-ribose degradation (carbohydrate metabolism) in Puccinia graminis f. sp. tritici.
